Glycolysis in Parasporobacterium paucivorans DSM 15970

Class: Carbohydrate degradation. Proteins placed by automatic annotation (unreviewed entries).

Sub-pathway: D-glyceraldehyde 3-phosphate and glycerone phosphate from D-glucose
Step 2 of 4: glucose-6-phosphate isomerase (EC 5.3.1.9). Genes: pgi (SAMN02745691_01945, A0A1M6J9E0)
  alpha-D-glucose 6-phosphate = beta-D-fructose 6-phosphate [RHEA:11816]
Step 3 of 4: 6-phosphofructokinase (EC 2.7.1.11). Genes: pfkA (SAMN02745691_02016, A0A1M6JJD7), pfkA (SAMN02745691_02043, A0A1M6JR35)
  beta-D-fructose 6-phosphate + ATP = beta-D-fructose 1,6-bisphosphate + ADP + H(+) [RHEA:16109]

Sub-pathway: D-glyceraldehyde 3-phosphate from glycerone phosphate
Step 1 of 1: triose-phosphate isomerase (EC 5.3.1.1). Genes: tpiA (SAMN02745691_00753, A0A1M6DM52)
  D-glyceraldehyde 3-phosphate = dihydroxyacetone phosphate [RHEA:18585]

Sub-pathway: pyruvate from D-glyceraldehyde 3-phosphate
Step 2 of 5: phosphoglycerate kinase (EC 2.7.2.3). Genes: pgk (SAMN02745691_00752, A0A1M6DMB4)
  (2R)-3-phosphoglycerate + ATP = (2R)-3-phospho-glyceroyl phosphate + ADP [RHEA:14801]
Step 3 of 5: phosphoglycerate mutase (2,3-diphosphoglycerate-dependent) (EC 5.4.2.11); phosphoglycerate mutase (2,3-diphosphoglycerate-independent) (EC 5.4.2.12). Genes: gpmI (SAMN02745691_00754, A0A1M6DMI4)
  (2R)-2-phosphoglycerate = (2R)-3-phosphoglycerate [RHEA:15901]
Step 4 of 5: phosphopyruvate hydratase (EC 4.2.1.11). Genes: eno (SAMN02745691_01568, A0A1M6HLK8)
  (2R)-2-phosphoglycerate = phosphoenolpyruvate + H2O [RHEA:10164]
Step 5 of 5: pyruvate kinase (EC 2.7.1.40). Genes: SAMN02745691_00530 (A0A1M6CD30)
  pyruvate + ATP = phosphoenolpyruvate + ADP + H(+) [RHEA:18157]
